# RNA processing > RNA splicing > spliceosome-associated non-snRNP MOS4-associated complex (MAC) > core components

Organism: Arabidopsis thaliana
Source: MapMan bin assignment (Mercator4 X4, Ensembl Plants 39)

RNA processing > RNA splicing > spliceosome-associated non-snRNP MOS4-associated complex (MAC) > core components > MOS4 component (1):
- MOS4 (modifier of snc1,4)

RNA processing > RNA splicing > spliceosome-associated non-snRNP MOS4-associated complex (MAC) > core components > PRL1/MAC2 component (1):
AT3G16650

RNA processing > RNA splicing > spliceosome-associated non-snRNP MOS4-associated complex (MAC) > core components > MAC3 component (2):
MAC3A, MAC3B

Identifier: 16.4.5.1
Parent bin: RNA processing > RNA splicing > spliceosome-associated non-snRNP MOS4-associated complex (MAC)
Child terms with annotated genes: RNA processing > RNA splicing > spliceosome-associated non-snRNP MOS4-associated complex (MAC) > core components > MOS4 component (1); RNA processing > RNA splicing > spliceosome-associated non-snRNP MOS4-associated complex (MAC) > core components > PRL1/MAC2 component (1); RNA processing > RNA splicing > spliceosome-associated non-snRNP MOS4-associated complex (MAC) > core components > MAC3 component (2)
